A KEGG organism pathway
Organism: Stutzerimonas decontaminans (Prokaryotes > Bacteria > other Gammaproteobacteria > Stutzerimonas)
Genes are placed on KEGG's reference pathway by orthology. The organism may not use every step.

Reaction sequence 1
1. Pyruvate => (S)-2-Acetolactate. (S)-2-Acetolactate + CO2 <=> 2 Pyruvate (R00226, EC 2.2.1.6). Catalysed by acetolactate synthase I/II/III large subunit: UIB01_16795; acetolactate synthase I/III small subunit: ilvH (UIB01_16790).
2. (S)-2-Acetolactate <=> 3-Hydroxy-3-methyl-2-oxobutanoic acid (R05071, EC 1.1.1.86). Catalysed by ketol-acid reductoisomerase: UIB01_16785.
3. 3-Hydroxy-3-methyl-2-oxobutanoic acid <=> (R)-2,3-Dihydroxy-3-methylbutanoate. (R)-2,3-Dihydroxy-3-methylbutanoate + NADP+ <=> 3-Hydroxy-3-methyl-2-oxobutanoic acid + NADPH + H+ (R04440, EC 1.1.1.86). Catalysed by ketol-acid reductoisomerase: UIB01_16785.
* Alternative to steps 2-3: (S)-2-Acetolactate => (R)-2,3-Dihydroxy-3-methylbutanoate. (R)-2,3-Dihydroxy-3-methylbutanoate + NADP+ <=> (S)-2-Acetolactate + NADPH + H+ (R04439, EC 1.1.1.86). Catalysed by ketol-acid reductoisomerase: UIB01_16785.
4. (R)-2,3-Dihydroxy-3-methylbutanoate => 3-Methyl-2-oxobutanoic acid. (R)-2,3-Dihydroxy-3-methylbutanoate <=> 3-Methyl-2-oxobutanoic acid + H2O (R04441, EC 4.2.1.9). Catalysed by dihydroxy-acid dehydratase: UIB01_01180.
5. 3-Methyl-2-oxobutanoic acid => L-Valine. L-Valine + 2-Oxoglutarate <=> 3-Methyl-2-oxobutanoic acid + L-Glutamate (R01214, EC 2.6.1.42). Catalysed by branched-chain amino acid aminotransferase: UIB01_02000.
6. New starting compound: 2-Oxobutanoate => (S)-2-Aceto-2-hydroxybutanoate. Pyruvate + 2-Oxobutanoate <=> (S)-2-Aceto-2-hydroxybutanoate + CO2 (R08648, EC 2.2.1.6). Catalysed by acetolactate synthase I/II/III large subunit: UIB01_16795; acetolactate synthase I/III small subunit: ilvH.
7. (S)-2-Aceto-2-hydroxybutanoate <=> (R)-3-Hydroxy-3-methyl-2-oxopentanoate (R05069, EC 1.1.1.86). Catalysed by ketol-acid reductoisomerase: UIB01_16785.
8. (R)-3-Hydroxy-3-methyl-2-oxopentanoate <=> (R)-2,3-Dihydroxy-3-methylpentanoate. (R)-2,3-Dihydroxy-3-methylpentanoate + NADP+ <=> (R)-3-Hydroxy-3-methyl-2-oxopentanoate + NADPH + H+ (R05068, EC 1.1.1.86). Catalysed by ketol-acid reductoisomerase: UIB01_16785.
9. (R)-2,3-Dihydroxy-3-methylpentanoate => (S)-3-Methyl-2-oxopentanoic acid. (R)-2,3-Dihydroxy-3-methylpentanoate <=> (S)-3-Methyl-2-oxopentanoic acid + H2O (R05070, EC 4.2.1.9). Catalysed by dihydroxy-acid dehydratase: UIB01_01180.
10. (S)-3-Methyl-2-oxopentanoic acid => L-Isoleucine. L-Isoleucine + 2-Oxoglutarate <=> (S)-3-Methyl-2-oxopentanoic acid + L-Glutamate (R02199, EC 2.6.1.42). Catalysed by branched-chain amino acid aminotransferase: UIB01_02000.

Reaction sequence 2
1. 3-Methyl-2-oxobutanoic acid + Acetyl-CoA => alpha-Isopropylmalate. alpha-Isopropylmalate + CoA <=> Acetyl-CoA + 3-Methyl-2-oxobutanoic acid + H2O (R01213, EC 2.3.3.13). Catalysed by 2-isopropylmalate synthase: UIB01_05960, UIB01_16695.
2. alpha-Isopropylmalate <=> (2R,3S)-3-Isopropylmalate. alpha-Isopropylmalate <=> 2-Isopropylmaleate + H2O (R03968, EC 4.2.1.33). Catalysed by 3-isopropylmalate/(R)-2-methylmalate dehydratase large subunit: UIB01_13160; 3-isopropylmalate/(R)-2-methylmalate dehydratase small subunit: UIB01_13155. Then: (2R,3S)-3-Isopropylmalate <=> 2-Isopropylmaleate + H2O (R04001, EC 4.2.1.33). Catalysed by 3-isopropylmalate/(R)-2-methylmalate dehydratase large subunit: UIB01_13160; 3-isopropylmalate/(R)-2-methylmalate dehydratase small subunit: UIB01_13155.
3. (2R,3S)-3-Isopropylmalate => 4-Methyl-2-oxopentanoate. (2R,3S)-3-Isopropylmalate + NAD+ <=> (2S)-2-Isopropyl-3-oxosuccinate + NADH + H+ (R04426, EC 1.1.1.85). Catalysed by 3-isopropylmalate dehydrogenase: UIB01_13150. Then: 4-Methyl-2-oxopentanoate + CO2 <=> (2S)-2-Isopropyl-3-oxosuccinate (R01652). Non-enzymatic.

Reaction sequence 3 (genes listed for only part of it)
1. Pyruvate => (R)-2-Methylmalate. Reaction R07399. No gene is listed for this step.
2. (R)-2-Methylmalate => 2-Methylmaleate. (R)-2-Methylmalate <=> 2-Methylmaleate + H2O (R03896, EC 4.2.1.35). Catalysed by 3-isopropylmalate/(R)-2-methylmalate dehydratase large subunit: UIB01_13160; 3-isopropylmalate/(R)-2-methylmalate dehydratase small subunit: UIB01_13155.
3. 2-Methylmaleate => D-erythro-3-Methylmalate. 2-Methylmaleate + H2O <=> D-erythro-3-Methylmalate (R03898, EC 4.2.1.35). Catalysed by 3-isopropylmalate/(R)-2-methylmalate dehydratase large subunit: UIB01_13160; 3-isopropylmalate/(R)-2-methylmalate dehydratase small subunit: UIB01_13155.
4. D-erythro-3-Methylmalate => 2-Oxobutanoate. 2-Oxobutanoate + CO2 + NADH + H+ <=> D-erythro-3-Methylmalate + NAD+ (R00994, EC 1.1.1.85). Catalysed by 3-isopropylmalate dehydrogenase: UIB01_13150.

Further reactions
* L-Threonine => 2-Oxobutanoate. L-Threonine <=> 2-Oxobutanoate + Ammonia (R00996, EC 4.3.1.19). Catalysed by threonine dehydratase: UIB01_19570.
* 3-Methyl-2-oxobutanoic acid <=> L-Valine. L-Valine + Pyruvate <=> 3-Methyl-2-oxobutanoic acid + L-Alanine (R01215, EC 2.6.1.66). Catalysed by alanine-synthesizing transaminase: UIB01_08345.
* 3-Methyl-2-oxobutanoic acid => L-Valine. L-Valine + H2O + NAD+ <=> 3-Methyl-2-oxobutanoic acid + Ammonia + NADH + H+ (R01434, EC 1.4.1.9). Catalysed by leucine dehydrogenase: UIB01_03750.
* (S)-3-Methyl-2-oxopentanoic acid => L-Isoleucine. L-Isoleucine + NAD+ + H2O <=> (S)-3-Methyl-2-oxopentanoic acid + Ammonia + NADH + H+ (R02196, EC 1.4.1.9). Catalysed by leucine dehydrogenase: UIB01_03750.
* L-Leucine <=> 4-Methyl-2-oxopentanoate. L-Leucine + H2O + NAD+ <=> 4-Methyl-2-oxopentanoate + Ammonia + NADH + H+ (R01088, EC 1.4.1.9). Catalysed by leucine dehydrogenase: UIB01_03750.
* L-Leucine <=> 4-Methyl-2-oxopentanoate. L-Leucine + 2-Oxoglutarate <=> 4-Methyl-2-oxopentanoate + L-Glutamate (R01090, EC 2.6.1.42). Catalysed by branched-chain amino acid aminotransferase: UIB01_02000.

Name of this pathway: Valine, leucine and isoleucine biosynthesis - Stutzerimonas decontaminans
KEGG pathway pstu00290
Class: Metabolism > Amino acid metabolism

Modules complete in this genome
* Valine/isoleucine biosynthesis, pyruvate => valine / 2-oxobutanoate => isoleucine (M00019)
* Isoleucine biosynthesis, threonine => 2-oxobutanoate => isoleucine (M00570)
* Leucine biosynthesis, 2-oxoisovalerate => 2-oxoisocaproate (M00432)
